MapMan bin: Protein translocation > plasmodesmata intercellular trafficking
Species: Aquilegia oxysepala
Database: MapMan bin assignment (PLAZA 5.0)
Identifier: 23.6
Parent bin: Protein translocation
Child terms with annotated genes: Protein translocation > plasmodesmata intercellular trafficking > regulatory protein (SIEL) (1); Protein translocation > plasmodesmata intercellular trafficking > regulatory protein (MPB2C) (2)

Protein translocation > plasmodesmata intercellular trafficking > regulatory protein (SIEL) (1):
Aqoxy1G01280

Protein translocation > plasmodesmata intercellular trafficking > regulatory protein (MPB2C) (2):
Aqoxy3G00549 Aqoxy3G03749
